# Predicted complex MINK1-TNIK
Organism: Homo sapiens
Complex Portal accession: CPX-11835

Components:
MINK1 (Misshapen-like kinase 1, UniProt Q8N4C8)
TNIK (TRAF2 and NCK-interacting protein kinase, UniProt Q9UKE5)

hu.MAP: huMAP3_03716.1
Evidence: machine learning method evidence used in automatic assertion (ECO:0008004)